Target: Psap
Organism: Mus musculus (translated from human by orthology)
Evidence: text mining, prediction, high-throughput screens or automatic expansion of pathway diagrams; not curated as such by hand
Identifier: Q61207
Protein name: Prosaposin

Text-mined or predicted regulation:
Ar (Androgen receptor) induces transcription of Psap [ExTRI, TFactS, DoRothEA confidence D; PMID 17171640]
Nkx2-1 (Homeobox protein Nkx-2.1) induces transcription of Psap [ExTRI; PMID 9468516]
Sp1 induces transcription of Psap [ExTRI; PMID 9751800]
Sp3 (Transcription factor Sp3) induces transcription of Psap [ExTRI; PMID 9751800]
Usf1 (Upstream stimulatory factor 1) induces transcription of Psap [ExTRI, ReMap, DoRothEA confidence D; PMID 9287355]
Transcription factors without a cited paper, each regulates transcription of Psap: Bach1 [HOCOMOCO, PAZAR, ReMap, DoRothEA confidence B]; Bach2 [JASPAR, ReMap, DoRothEA confidence C]; Cebpa, Ctcf, Egr1, Esr1, Ets1, Foxa1, Gata3, Hnf4a, Runx1, Stat1, Tfap2c, Znf263 [PAZAR, DoRothEA confidence D]; Fos, Gata2 [ENCODE-proximal, PAZAR, DoRothEA confidence D]; Hoxa9, Pax6, Usf2, Zfp384 [ReMap, DoRothEA confidence D]; Mitf [PAZAR, ReMap, DoRothEA confidence B]; Spi1 [ARACNe-GTEx, PAZAR, DoRothEA confidence D]